Clusters of the STRING functional association network
Organism: Microdochium bolleyi
Each line gives the genes, then the name.

A0A136IMF3 (Triose-phosphate transporter family-domain-containing protein); A0A136IMS9 (Major facilitator superfamily domain-containing protein); A0A136IUD6 (Nucleotide-sugar transporter); A0A136IW11 (Uncharacterized protein); A0A136J4L3 (A_deaminase domain-containing protein); A0A136J4M9 (UAA transporter family-domain-containing protein); A0A136JB98 (Solute carrier family 35 member B1); A0A136JBP0 (Golgi GDP-mannose transporter); A0A136JBP9 (Uncharacterized protein); A0A136JHK7 (Triose-phosphate transporter family-domain-containing protein) -> Nucleotide-sugar transmembrane transport, and IMP salvage
A0A136IMF3 (Triose-phosphate transporter family-domain-containing protein); A0A136IUD6 (Nucleotide-sugar transporter); A0A136JB98 (Solute carrier family 35 member B1); A0A136JBP0 (Golgi GDP-mannose transporter); A0A136JHK7 (Triose-phosphate transporter family-domain-containing protein) -> Nucleotide-sugar transmembrane transport
A0A136IJB6 (GGACT domain-containing protein); A0A136IJK5 (Dipeptidase); A0A136IK62 (Uncharacterized protein); A0A136IL64 (Extradiol ring-cleavage dioxygenase, class III enzyme, subunit B); A0A136ISS9 (Dipeptidase); A0A136IUE0 (Uncharacterized protein); A0A136IWK3 (Alpha/Beta hydrolase protein); A0A136IYD8 (Dipeptidase); A0A136J0G8 (Amidohydro_3 domain-containing protein); A0A136J2H4 (Uncharacterized protein); A0A136J5M1 (Fermentation associated protein); A0A136J6I7 (Sec1-binding region of Mso1-domain-containing protein); A0A136J738 (Cystinosin); A0A136J7I9 (AAA_lid_2 domain-containing protein); A0A136J7J6 (Uncharacterized protein); A0A136J7P7 (Dipeptidase); A0A136J7V0 (Uncharacterized protein); A0A136JA69 (PQ loop repeat-domain-containing protein); A0A136JCZ7 (Extracellular metalloproteinase); A0A136JFG8 (Dopey, N-terminal-domain-containing protein); A0A136JJ20 (Uncharacterized protein); A0A136JJH0 (Glycosyl transferase family 90-domain-containing protein) -> Mixed, incl. Synthesis of Leukotrienes (LT) and Eoxins (EX), and PQ-loop repeat
A0A136IK62 (Uncharacterized protein); A0A136IUE0 (Uncharacterized protein); A0A136J5M1 (Fermentation associated protein); A0A136J6I7 (Sec1-binding region of Mso1-domain-containing protein); A0A136J738 (Cystinosin); A0A136J7I9 (AAA_lid_2 domain-containing protein); A0A136J7J6 (Uncharacterized protein); A0A136J7V0 (Uncharacterized protein); A0A136JA69 (PQ loop repeat-domain-containing protein); A0A136JCZ7 (Extracellular metalloproteinase); A0A136JFG8 (Dopey, N-terminal-domain-containing protein); A0A136JJ20 (Uncharacterized protein) -> Mixed, incl. PQ-loop repeat, and FTP domain
A0A136IUE0 (Uncharacterized protein); A0A136J7J6 (Uncharacterized protein); A0A136J7V0 (Uncharacterized protein); A0A136JCZ7 (Extracellular metalloproteinase); A0A136JFG8 (Dopey, N-terminal-domain-containing protein) -> trans-Golgi network membrane, and FTP domain
A0A136IJB6 (GGACT domain-containing protein); A0A136IJK5 (Dipeptidase); A0A136IL64 (Extradiol ring-cleavage dioxygenase, class III enzyme, subunit B); A0A136ISS9 (Dipeptidase); A0A136IWK3 (Alpha/Beta hydrolase protein); A0A136IYD8 (Dipeptidase); A0A136J0G8 (Amidohydro_3 domain-containing protein); A0A136J2H4 (Uncharacterized protein); A0A136J7P7 (Dipeptidase); A0A136JJH0 (Glycosyl transferase family 90-domain-containing protein) -> Synthesis of Leukotrienes (LT) and Eoxins (EX), and Xylosyltransferase activity
A0A136IJB6 (GGACT domain-containing protein); A0A136IJK5 (Dipeptidase); A0A136IWK3 (Alpha/Beta hydrolase protein); A0A136J2H4 (Uncharacterized protein); A0A136J7P7 (Dipeptidase) -> Gamma-glutamylcyclotransferase, and Dipeptidase
A0A136IIW7 (Uncharacterized protein); A0A136IKH5 (Uncharacterized protein); A0A136INY7 (Uncharacterized protein); A0A136ISS1 (Uncharacterized protein); A0A136IU97 (Uncharacterized protein); A0A136IUN6 (Uncharacterized protein); A0A136IUR6 (Uncharacterized protein); A0A136IUT5 (Uncharacterized protein); A0A136IV07 (Uncharacterized protein); A0A136IWC5 (Uncharacterized protein); A0A136J098 (Intradiol ring-cleavage dioxygenase); A0A136J0R4 (YCII domain-containing protein); A0A136J160 (Mitochondrial carrier domain-containing protein); A0A136J314 (Mitochondrial carrier domain-containing protein); A0A136J364 (Uncharacterized protein); A0A136J3H8 (Uncharacterized protein); A0A136J8T3 (Uncharacterized protein); A0A136JAL2 (Uncharacterized protein); A0A136JE49 (Uncharacterized protein); A0A136JGR5 (Uncharacterized protein); A0A136JIV9 (Uncharacterized protein); A0A136JJ64 (Coiled-coil domain-containing protein 25); A0A136JJK6 (Peptidase family S58-domain-containing protein) -> Mixed, incl. Response to mechanical stimulus, and Dimeric alpha-beta barrel
A0A136IIW7 (Uncharacterized protein); A0A136IKH5 (Uncharacterized protein); A0A136INY7 (Uncharacterized protein); A0A136ISS1 (Uncharacterized protein); A0A136IU97 (Uncharacterized protein); A0A136IUN6 (Uncharacterized protein); A0A136IUR6 (Uncharacterized protein); A0A136IUT5 (Uncharacterized protein); A0A136IV07 (Uncharacterized protein); A0A136IWC5 (Uncharacterized protein); A0A136J098 (Intradiol ring-cleavage dioxygenase); A0A136J0R4 (YCII domain-containing protein); A0A136J364 (Uncharacterized protein); A0A136JAL2 (Uncharacterized protein); A0A136JGR5 (Uncharacterized protein); A0A136JIV9 (Uncharacterized protein); A0A136JJ64 (Coiled-coil domain-containing protein 25); A0A136JJK6 (Peptidase family S58-domain-containing protein) -> Mixed, incl. Response to mechanical stimulus, and Extracellular matrix
A0A136IKH5 (Uncharacterized protein); A0A136INY7 (Uncharacterized protein); A0A136ISS1 (Uncharacterized protein); A0A136IV07 (Uncharacterized protein); A0A136IWC5 (Uncharacterized protein); A0A136J098 (Intradiol ring-cleavage dioxygenase); A0A136J0R4 (YCII domain-containing protein); A0A136J364 (Uncharacterized protein); A0A136JAL2 (Uncharacterized protein); A0A136JGR5 (Uncharacterized protein); A0A136JIV9 (Uncharacterized protein); A0A136JJ64 (Coiled-coil domain-containing protein 25); A0A136JJK6 (Peptidase family S58-domain-containing protein) -> Mixed, incl. Response to mechanical stimulus, and Extracellular matrix
A0A136INY7 (Uncharacterized protein); A0A136ISS1 (Uncharacterized protein); A0A136IWC5 (Uncharacterized protein); A0A136J098 (Intradiol ring-cleavage dioxygenase); A0A136JJ64 (Coiled-coil domain-containing protein 25) -> Response to mechanical stimulus, and NFACT, RNA-binding domain
A0A136IJT1 (Trypsin-like cysteine/serine peptidase domain-containing protein); A0A136IJV4 (Putative trypsin); A0A136IKH9 (Uncharacterized protein); A0A136IL14 (Uncharacterized protein); A0A136IMB6 (Serine protease); A0A136IMF2 (Trypsin-like cysteine/serine peptidase domain-containing protein); A0A136IMN5 (Peptidase S8/S53 domain-containing protein); A0A136ING2 (Peptidase_M14 domain-containing protein); A0A136INL1 (Trypsin-like cysteine/serine peptidase domain-containing protein); A0A136IPT7 (Pyruvate kinase-like protein); A0A136IQY1 (Peptidase_M14 domain-containing protein); A0A136IR47 (Pyruvate kinase-like protein); A0A136IR95 (Uncharacterized protein); A0A136IRN6 (Peptidase_M14 domain-containing protein); A0A136IRW1 (Serine protease); A0A136ISU0 (Peptidase family S66); A0A136ITR9 (Peptidase S8/S53 domain-containing protein); A0A136IUH1 (Uncharacterized protein); A0A136IV26 (Peptidase S8/S53 domain-containing protein); A0A136IVH1 (Peptidase_M14 domain-containing protein); A0A136IXK7 (Uncharacterized protein); A0A136IXL4 (Uncharacterized protein); A0A136IYP2 (Integral peroxisomal membrane peroxin-domain-containing protein); A0A136J0L7 (Uncharacterized protein); A0A136J189 (Pyruvate kinase-like protein); A0A136J2A9 (BTB domain-containing protein); A0A136J3X6 (SnoaL-like domain-containing protein); A0A136J614 (Uncharacterized protein); A0A136J6L3 (Peptidase_M14 domain-containing protein); A0A136J8R3 (Zinc carboxypeptidase); A0A136J8V0 (Uncharacterized protein); A0A136J929 (Uncharacterized protein); A0A136JDC9 (Uncharacterized protein); A0A136JF83 (Zinc carboxypeptidase); A0A136JKE1 (Uncharacterized protein) -> Mixed, incl. Malaria, and Zn_pept
A0A136IKH9 (Uncharacterized protein); A0A136IL14 (Uncharacterized protein); A0A136IMB6 (Serine protease); A0A136IMF2 (Trypsin-like cysteine/serine peptidase domain-containing protein); A0A136IMN5 (Peptidase S8/S53 domain-containing protein); A0A136IPT7 (Pyruvate kinase-like protein); A0A136IR47 (Pyruvate kinase-like protein); A0A136IR95 (Uncharacterized protein); A0A136IRW1 (Serine protease); A0A136ITR9 (Peptidase S8/S53 domain-containing protein); A0A136IUH1 (Uncharacterized protein); A0A136IXK7 (Uncharacterized protein); A0A136IXL4 (Uncharacterized protein); A0A136IYP2 (Integral peroxisomal membrane peroxin-domain-containing protein); A0A136J0L7 (Uncharacterized protein); A0A136J189 (Pyruvate kinase-like protein); A0A136J3X6 (SnoaL-like domain-containing protein); A0A136J614 (Uncharacterized protein); A0A136J8V0 (Uncharacterized protein); A0A136J929 (Uncharacterized protein); A0A136JDC9 (Uncharacterized protein); A0A136JKE1 (Uncharacterized protein) -> Mixed, incl. Malaria, and Serine proteases, trypsin domain
A0A136IIW7 (Uncharacterized protein); A0A136IU97 (Uncharacterized protein); A0A136IUN6 (Uncharacterized protein); A0A136IUR6 (Uncharacterized protein); A0A136IUT5 (Uncharacterized protein) -> Protein of unknown function DUF3659, and Organic cation transport
A0A136IKH9 (Uncharacterized protein); A0A136IL14 (Uncharacterized protein); A0A136IMB6 (Serine protease); A0A136IMF2 (Trypsin-like cysteine/serine peptidase domain-containing protein); A0A136IR95 (Uncharacterized protein); A0A136IRW1 (Serine protease); A0A136IXL4 (Uncharacterized protein); A0A136J0L7 (Uncharacterized protein); A0A136J3X6 (SnoaL-like domain-containing protein); A0A136J614 (Uncharacterized protein); A0A136J8V0 (Uncharacterized protein); A0A136J929 (Uncharacterized protein); A0A136JDC9 (Uncharacterized protein); A0A136JKE1 (Uncharacterized protein) -> Malaria, and Trypsin
A0A136IMV4 (Fungal-specific transcription factor domain-domain-containing protein); A0A136IQM4 (Fungal_trans domain-containing protein); A0A136IQS7 (RTA1 domain-containing protein); A0A136IRZ9 (Uncharacterized protein); A0A136IT11 (Terpene cyclase); A0A136ITE3 (HET domain-containing protein); A0A136IVH7 (Uncharacterized protein); A0A136IYD3 (F-box domain-containing protein); A0A136IYL2 (Uncharacterized protein); A0A136J109 (Uncharacterized protein); A0A136J184 (Uncharacterized protein) -> Mostly uncharacterized, incl. Arylesterase activity, and Protein of unknown function DUF3455
A0A136IMV4 (Fungal-specific transcription factor domain-domain-containing protein); A0A136IQM4 (Fungal_trans domain-containing protein); A0A136IQS7 (RTA1 domain-containing protein); A0A136IVH7 (Uncharacterized protein); A0A136IYL2 (Uncharacterized protein); A0A136J184 (Uncharacterized protein) -> Mixed, incl. Arylesterase activity, and Cell-cell adhesion via plasma-membrane adhesion molecules
A0A136IRZ9 (Uncharacterized protein); A0A136IT11 (Terpene cyclase); A0A136ITE3 (HET domain-containing protein); A0A136IYD3 (F-box domain-containing protein); A0A136J109 (Uncharacterized protein) -> Mixed, incl. Protein of unknown function DUF3455, and Terpene cyclase-like 2
A0A136IHZ0 (Helo_like_N domain-containing protein); A0A136INJ3 (Palmitoyltransferase); A0A136IPN8 (F-box domain-containing protein); A0A136IPR1 (Uncharacterized protein); A0A136IVA5 (RHOMBOID-like protein); A0A136IWG1 (Uncharacterized protein); A0A136IZ28 (Uncharacterized protein); A0A136IZY0 (Uncharacterized protein); A0A136J017 (Palmitoyltransferase); A0A136J0A5 (Palmitoyltransferase); A0A136J1B2 (Marvel domain-containing protein); A0A136J3F2 (Rhomboid domain-containing protein); A0A136J3M6 (Uncharacterized protein); A0A136J4H4 (Permease for cytosine/purines, uracil, thiamine, allantoin-domain-cont); A0A136J5J0 (5-formyltetrahydrofolate cyclo-ligase); A0A136J6Y1 (Vacuolar protein 8); A0A136J7U3 (Palmitoyltransferase); A0A136J7W5 (Uncharacterized protein); A0A136JB33 (Zinc finger protein-domain-containing protein); A0A136JBH6 (F-box domain-containing protein); A0A136JBR0 (Palmitoyltransferase); A0A136JDM4 (AFG1-like ATPase); A0A136JJZ5 (10 TM acyl transferase domain found in Cas1p-domain-containing protein); A0A136JK11 (Uncharacterized protein); A0A136JKD0 (Uncharacterized protein) -> Mixed, incl. Protein-cysteine S-acyltransferase activity, and Probable O-methyltransferase UstE-like
A0A136IHZ0 (Helo_like_N domain-containing protein); A0A136INJ3 (Palmitoyltransferase); A0A136IPN8 (F-box domain-containing protein); A0A136IPR1 (Uncharacterized protein); A0A136IVA5 (RHOMBOID-like protein); A0A136IWG1 (Uncharacterized protein); A0A136J017 (Palmitoyltransferase); A0A136J0A5 (Palmitoyltransferase); A0A136J3F2 (Rhomboid domain-containing protein); A0A136J3M6 (Uncharacterized protein); A0A136J5J0 (5-formyltetrahydrofolate cyclo-ligase); A0A136J6Y1 (Vacuolar protein 8); A0A136J7U3 (Palmitoyltransferase); A0A136J7W5 (Uncharacterized protein); A0A136JBH6 (F-box domain-containing protein); A0A136JBR0 (Palmitoyltransferase); A0A136JDM4 (AFG1-like ATPase); A0A136JKD0 (Uncharacterized protein) -> Mixed, incl. Protein-cysteine S-acyltransferase activity, and Probable O-methyltransferase UstE-like
A0A136IHZ0 (Helo_like_N domain-containing protein); A0A136INJ3 (Palmitoyltransferase); A0A136IVA5 (RHOMBOID-like protein); A0A136J017 (Palmitoyltransferase); A0A136J0A5 (Palmitoyltransferase); A0A136J3F2 (Rhomboid domain-containing protein); A0A136J5J0 (5-formyltetrahydrofolate cyclo-ligase); A0A136J6Y1 (Vacuolar protein 8); A0A136J7U3 (Palmitoyltransferase); A0A136JBR0 (Palmitoyltransferase); A0A136JDM4 (AFG1-like ATPase) -> Protein-cysteine S-acyltransferase activity, and Rhomboid family
A0A136IHZ0 (Helo_like_N domain-containing protein); A0A136INJ3 (Palmitoyltransferase); A0A136J017 (Palmitoyltransferase); A0A136J0A5 (Palmitoyltransferase); A0A136J6Y1 (Vacuolar protein 8) -> Protein-cysteine S-acyltransferase activity
A0A136IPN8 (F-box domain-containing protein); A0A136IPR1 (Uncharacterized protein); A0A136J7W5 (Uncharacterized protein); A0A136JBH6 (F-box domain-containing protein); A0A136JKD0 (Uncharacterized protein) -> Mixed, incl. Probable O-methyltransferase UstE-like, and Holocytochrome-c synthase activity
A0A136IZ28 (Uncharacterized protein); A0A136IZY0 (Uncharacterized protein); A0A136J1B2 (Marvel domain-containing protein); A0A136J4H4 (Permease for cytosine/purines, uracil, thiamine, allantoin-domain-cont); A0A136JB33 (Zinc finger protein-domain-containing protein); A0A136JJZ5 (10 TM acyl transferase domain found in Cas1p-domain-containing protein); A0A136JK11 (Uncharacterized protein) -> Mixed, incl. Zinc finger protein , and Arylesterase activity
A0A136IXY7 (Pex14_N domain-containing protein); A0A136IZ98 (Uncharacterized protein); A0A136J2J4 (Ribosome biogenesis protein SLX9-domain-containing protein); A0A136J3V4 (Centromere protein H (CENP-H)-domain-containing protein); A0A136J993 (3-dehydroshikimate dehydratase); A0A136JAU4 (Uncharacterized protein); A0A136JBD7 (Uncharacterized protein); A0A136JDR7 (Uncharacterized protein); A0A136JDY1 (Uncharacterized protein); A0A136JEI4 (Uncharacterized protein); A0A136JF80 (Uncharacterized protein); A0A136JFP7 (Uncharacterized protein); A0A136JHP5 (Uncharacterized protein); A0A136JIE7 (Uncharacterized protein); A0A136JIZ9 (Uncharacterized protein); A0A136JJ42 (Uncharacterized protein) -> Mostly uncharacterized, incl. Pex14 N-terminal domain, and Xylose isomerase-like TIM barrel
A0A136J2J4 (Ribosome biogenesis protein SLX9-domain-containing protein); A0A136J3V4 (Centromere protein H (CENP-H)-domain-containing protein); A0A136J993 (3-dehydroshikimate dehydratase); A0A136JBD7 (Uncharacterized protein); A0A136JDY1 (Uncharacterized protein); A0A136JFP7 (Uncharacterized protein); A0A136JHP5 (Uncharacterized protein); A0A136JIE7 (Uncharacterized protein) -> Mixed, incl. Xylose isomerase-like TIM barrel, and Protein prenyltransferase, alpha subunit
A0A136IXY7 (Pex14_N domain-containing protein); A0A136IZ98 (Uncharacterized protein); A0A136JAU4 (Uncharacterized protein); A0A136JDR7 (Uncharacterized protein); A0A136JEI4 (Uncharacterized protein); A0A136JF80 (Uncharacterized protein); A0A136JIZ9 (Uncharacterized protein); A0A136JJ42 (Uncharacterized protein) -> Mixed, incl. Pex14 N-terminal domain, and Protein of unknown function DUF726
A0A136IJV0 (Major facilitator superfamily domain-containing protein); A0A136IK13 (Major facilitator superfamily domain-containing protein); A0A136IKF9 (Major facilitator superfamily domain-containing protein); A0A136INQ8 (Major facilitator superfamily domain-containing protein); A0A136INW3 (Major facilitator superfamily transporter); A0A136IPX8 (Major facilitator superfamily domain-containing protein); A0A136ITF9 (Major facilitator superfamily domain-containing protein); A0A136IV09 (Major facilitator superfamily domain-containing protein); A0A136IVP5 (Major facilitator superfamily transporter); A0A136IVT3 (Major facilitator superfamily domain-containing protein); A0A136IWD6 (Major facilitator superfamily domain-containing protein); A0A136IWZ4 (Casein kinase substrate phospho protein PP28-domain-containing protein); A0A136IWZ9 (Major facilitator superfamily domain-containing protein); A0A136IZ30 (Major facilitator superfamily domain-containing protein); A0A136J0K2 (DUF155 domain-containing protein); A0A136J286 (DUF155 domain-containing protein); A0A136J5E0 (Major facilitator superfamily domain-containing protein); A0A136J5Z2 (DUF89 domain-containing protein); A0A136J627 (Major facilitator superfamily domain-containing protein); A0A136JAU5 (Major facilitator superfamily domain-containing protein); A0A136JBY5 (Saccharopine dehydrogenase); A0A136JC17 (DUF155 domain-containing protein); A0A136JCW1 (Major facilitator superfamily domain-containing protein); A0A136JDD4 (Major facilitator superfamily domain-containing protein); A0A136JEV0 (Major facilitator superfamily domain-containing protein); A0A136JEV3 (Uncharacterized protein); A0A136JH50 (Major facilitator superfamily domain-containing protein); A0A136JIF1 (4F5 domain-containing protein); A0A136JKG5 (Riboflavin transporter MCH5) -> Transport of organic anions, and RMND1/Sif2-Sif3/Mrx10, DUF155
A0A136IJV0 (Major facilitator superfamily domain-containing protein); A0A136IKF9 (Major facilitator superfamily domain-containing protein); A0A136INQ8 (Major facilitator superfamily domain-containing protein); A0A136INW3 (Major facilitator superfamily transporter); A0A136IPX8 (Major facilitator superfamily domain-containing protein); A0A136IV09 (Major facilitator superfamily domain-containing protein); A0A136IVP5 (Major facilitator superfamily transporter); A0A136IVT3 (Major facilitator superfamily domain-containing protein); A0A136IWD6 (Major facilitator superfamily domain-containing protein); A0A136IWZ4 (Casein kinase substrate phospho protein PP28-domain-containing protein); A0A136IWZ9 (Major facilitator superfamily domain-containing protein); A0A136IZ30 (Major facilitator superfamily domain-containing protein); A0A136J5E0 (Major facilitator superfamily domain-containing protein); A0A136J627 (Major facilitator superfamily domain-containing protein); A0A136JAU5 (Major facilitator superfamily domain-containing protein); A0A136JCW1 (Major facilitator superfamily domain-containing protein); A0A136JDD4 (Major facilitator superfamily domain-containing protein); A0A136JEV0 (Major facilitator superfamily domain-containing protein); A0A136JH50 (Major facilitator superfamily domain-containing protein); A0A136JIF1 (4F5 domain-containing protein); A0A136JKG5 (Riboflavin transporter MCH5) -> Transport of organic anions
A0A136IKF9 (Major facilitator superfamily domain-containing protein); A0A136INW3 (Major facilitator superfamily transporter); A0A136IV09 (Major facilitator superfamily domain-containing protein); A0A136IVP5 (Major facilitator superfamily transporter); A0A136IVT3 (Major facilitator superfamily domain-containing protein); A0A136IWD6 (Major facilitator superfamily domain-containing protein); A0A136IWZ4 (Casein kinase substrate phospho protein PP28-domain-containing protein); A0A136IWZ9 (Major facilitator superfamily domain-containing protein); A0A136IZ30 (Major facilitator superfamily domain-containing protein); A0A136J627 (Major facilitator superfamily domain-containing protein); A0A136JAU5 (Major facilitator superfamily domain-containing protein); A0A136JCW1 (Major facilitator superfamily domain-containing protein); A0A136JH50 (Major facilitator superfamily domain-containing protein); A0A136JIF1 (4F5 domain-containing protein); A0A136JKG5 (Riboflavin transporter MCH5) -> Transport of organic anions
A0A136INW3 (Major facilitator superfamily transporter); A0A136IV09 (Major facilitator superfamily domain-containing protein); A0A136IVP5 (Major facilitator superfamily transporter); A0A136IWD6 (Major facilitator superfamily domain-containing protein); A0A136IWZ4 (Casein kinase substrate phospho protein PP28-domain-containing protein); A0A136IWZ9 (Major facilitator superfamily domain-containing protein); A0A136JAU5 (Major facilitator superfamily domain-containing protein); A0A136JCW1 (Major facilitator superfamily domain-containing protein); A0A136JH50 (Major facilitator superfamily domain-containing protein); A0A136JIF1 (4F5 domain-containing protein) -> Transport of organic anions
A0A136IWD6 (Major facilitator superfamily domain-containing protein); A0A136IWZ4 (Casein kinase substrate phospho protein PP28-domain-containing protein); A0A136IWZ9 (Major facilitator superfamily domain-containing protein); A0A136JH50 (Major facilitator superfamily domain-containing protein); A0A136JIF1 (4F5 domain-containing protein) -> 4F5 protein related disordered region, and Transport of organic anions
A0A136INW3 (Major facilitator superfamily transporter); A0A136IV09 (Major facilitator superfamily domain-containing protein); A0A136IVP5 (Major facilitator superfamily transporter); A0A136JAU5 (Major facilitator superfamily domain-containing protein); A0A136JCW1 (Major facilitator superfamily domain-containing protein) -> Transport of organic anions
A0A136IMF2 (Trypsin-like cysteine/serine peptidase domain-containing protein); A0A136IR95 (Uncharacterized protein); A0A136IRW1 (Serine protease); A0A136IXL4 (Uncharacterized protein); A0A136J614 (Uncharacterized protein); A0A136J929 (Uncharacterized protein) -> Globin, and Trypsin
A0A136IKF9 (Major facilitator superfamily domain-containing protein); A0A136IVT3 (Major facilitator superfamily domain-containing protein); A0A136IZ30 (Major facilitator superfamily domain-containing protein); A0A136J627 (Major facilitator superfamily domain-containing protein); A0A136JKG5 (Riboflavin transporter MCH5) -> Transport of organic anions
A0A136IJV0 (Major facilitator superfamily domain-containing protein); A0A136INQ8 (Major facilitator superfamily domain-containing protein); A0A136IPX8 (Major facilitator superfamily domain-containing protein); A0A136JDD4 (Major facilitator superfamily domain-containing protein); A0A136JEV0 (Major facilitator superfamily domain-containing protein) -> Transport of organic anions
A0A136J0K2 (DUF155 domain-containing protein); A0A136J286 (DUF155 domain-containing protein); A0A136J5Z2 (DUF89 domain-containing protein); A0A136JBY5 (Saccharopine dehydrogenase); A0A136JC17 (DUF155 domain-containing protein); A0A136JEV3 (Uncharacterized protein) -> RMND1/Sif2-Sif3/Mrx10, DUF155, and Saccharopine dehydrogenase, NADP binding domain
A0A136IL58 (Naringenin,2-oxoglutarate 3-dioxygenase); A0A136IR24 (Membrane transporter); A0A136IUQ1 (Transcriptional regulator TACO1-like protein); A0A136J1C8 (AFG1-like ATPase-domain-containing protein); A0A136J1Q7 (Major facilitator superfamily domain-containing protein); A0A136J3A3 (Putative sugar transporter); A0A136J586 (Golgi apparatus membrane protein TVP15); A0A136JCA2 (Rdx family-domain-containing protein); A0A136JGF4 (Major facilitator superfamily domain-containing protein); A0A136JHN5 (Major facilitator superfamily domain-containing protein) -> AFG1-like ATPase, and Pyrimidine metabolism
A0A136IL58 (Naringenin,2-oxoglutarate 3-dioxygenase); A0A136IUQ1 (Transcriptional regulator TACO1-like protein); A0A136J1C8 (AFG1-like ATPase-domain-containing protein); A0A136J586 (Golgi apparatus membrane protein TVP15); A0A136JHN5 (Major facilitator superfamily domain-containing protein) -> Mixed, incl. AFG1-like ATPase, and 2OG-Fe(II) oxygenase superfamily
